EMBL GEMs Halomonas lutea DSM 23508: Glycerolipid metabolism
Organism: Halomonas lutea DSM 23508
3 reactions and 5 genes.
The model file names no subsystems; reactions are grouped by the subsystem or pathway that their identifiers have in BiGG, VMH, KEGG or MetaCyc, so a group may be only a fragment of its pathway.

1. Alcohol dehydrogenase  glycerol  NADP (ALCD19y), EC 1.1.1.72
   D-Glyceraldehyde + H+ + NADPH → Glycerol + NADP+  (cytosol)
   Genes: WP_019017000.1 or WP_019019673.1

2. Dihydroxyacetone kinase (DHAK), EC 2.7.1.29
   ATP + Dihydroxyacetone → ADP + Dihydroxyacetone phosphate + H+  (cytosol)
   Genes: WP_019019919.1

3. D-Glyceraldehyde dehydrogenase (GLYALDDr), EC 1.2.1.3
   D-Glyceraldehyde + H2O + NAD+ → (R)-Glycerate + 2 H+ + NADH  (cytosol)
   Genes: WP_019019339.1 or WP_019020006.1